One subsystem of Path2Models BMID000000141332, a genome-scale metabolic model of Sulfurihydrogenibium sp. (strain YO3AOP1): 26 reactions and 50 genes.
The model assigns no subsystems; reactions are grouped by the KEGG pathway of their KEGG reaction, so a group may be only a fragment of its pathway. Arrows are two-way because the pipeline did not curate directions.

1. 10-Formyltetrahydrofolate:L-methionyl-tRNA N-formyltransferase, EC 2.1.2.9
   (6S)-5,6,7,8-tetrahydrofolate + N-formylmethionyl-tRNA(fMet) ⇌ 10-formyltetrahydrofolate(2-) + Met-tRNA(Met)  (intracellular)
   Genes: SYO3AOP1_0864
   KEGG R03940

2. L-Methionine:tRNAMet ligase (AMP-forming), EC 6.1.1.10
   H(+) + diphosphate(3-) + AMP + Met-tRNA(Met) ⇌ ATP + L-methionine zwitterion + tRNA(Met)  (intracellular)
   Genes: SYO3AOP1_1559 or MetaCyc_GI6I_1610_MONOMER
   KEGG R03659

3. L-Cysteine:tRNA(Cys) ligase (AMP-forming), EC 6.1.1.16
   H(+) + ATP + L-cysteine zwitterion + tRNA(Cys) ⇌ diphosphate(3-) + AMP + L-cysteinyl-tRNA(Cys)  (intracellular)
   Genes: SYO3AOP1_1589 or MetaCyc_GI6I_1640_MONOMER
   KEGG R03650

4. L-glutamate:tRNA(Glu) ligase (AMP-forming), EC 6.1.1.17, 6.1.1.24
   ATP + L-glutamate + tRNA(Glu) ⇌ diphosphate(3-) + AMP + L-glutamyl-tRNA(Glu)  (intracellular)
   Genes: SYO3AOP1_1325 or MetaCyc_GI6I_1373_MONOMER
   KEGG R05578

5. Glu-tRNA(Gln):L-glutamine amido-ligase(ADP-forming), EC 6.3.5.7
   H2O + ATP + L-glutamine zwitterion + L-glutamyl-tRNA(Glu) ⇌ 2 H(+) + ADP + L-glutamate + Gln-tRNA(Gln) + phosphate  (intracellular)
   Genes: SYO3AOP1_0359 or SYO3AOP1_0487 or SYO3AOP1_0818 or MetaCyc_GI6I_380_MONOMER or MetaCyc_GI6I_856_MONOMER
   KEGG R03905

6. L-Glutamine:tRNA(Gln) ligase (AMP-forming), EC 6.1.1.18
   H(+) + diphosphate(3-) + AMP + Gln-tRNA(Gln) ⇌ ATP + L-glutamine zwitterion + tRNA(Gln)  (intracellular)
   KEGG R03652

7. Asp-tRNA(Asn):L-glutamine amido-ligase (ADP-forming), EC 6.3.5.6
   H2O + ATP + L-glutamine zwitterion + L-aspartyl-tRNA(Asn) ⇌ 2 H(+) + ADP + L-glutamate + Asn-tRNA(Asn) + phosphate  (intracellular)
   Genes: SYO3AOP1_0359 or SYO3AOP1_0487 or SYO3AOP1_0818 or MetaCyc_GI6I_380_MONOMER
   KEGG R04212

8. L-Asparagine:tRNA(Asn) ligase (AMP-forming), EC 6.1.1.22
   H(+) + diphosphate(3-) + AMP + Asn-tRNA(Asn) ⇌ L-asparagine zwitterion + ATP + tRNA(Asn)  (intracellular)
   KEGG R03648

9. L-Aspartate:tRNAAsp ligase (AMP-forming), EC 6.1.1.-, 6.1.1.23
   ATP + L-aspartate(1-) + tRNA(Asn) ⇌ diphosphate(3-) + AMP + L-aspartyl-tRNA(Asn)  (intracellular)
   KEGG R03647

10. L-Aspartate:tRNA(Asp) ligase (AMP-forming), EC 6.1.1.12, 6.1.1.23
   ATP + L-aspartate(1-) + tRNA(Asp) ⇌ diphosphate(3-) + AMP + L-aspartyl-tRNA(Asn)  (intracellular)
   Genes: SYO3AOP1_0150 or MetaCyc_GI6I_157_MONOMER
   KEGG R05577

11. L-Isoleucine:tRNA(Ile) ligase (AMP-forming), EC 6.1.1.5
   H(+) + diphosphate(3-) + AMP + L-isoleucyl-tRNA(Ile) ⇌ L-isoleucine zwitterion + ATP + tRNA(Ile)  (intracellular)
   Genes: SYO3AOP1_1087 or MetaCyc_GI6I_1131_MONOMER
   KEGG R03656

12. L-Histidine:tRNA(His) ligase (AMP-forming), EC 6.1.1.21
   H(+) + diphosphate(3-) + AMP + L-histidyl-tRNA(His) ⇌ L-histidine zwitterion + ATP + tRNA(His)  (intracellular)
   Genes: SYO3AOP1_1261 or MetaCyc_GI6I_1309_MONOMER or MetaCyc_GI6I_1552_MONOMER
   KEGG R03655

13. L-Phenylalanine:tRNA(Ala) ligase (AMP-forming), EC 6.1.1.20
   H(+) + diphosphate(3-) + AMP + L-phenylalanyl-tRNA(Phe) ⇌ ATP + tRNA(Phe) + L-phenylalanine  (intracellular)
   Genes: SYO3AOP1_1683 or SYO3AOP1_1684 or MetaCyc_GI6I_1735_MONOMER or MetaCyc_GI6I_1734_MONOMER
   KEGG R03660

14. L-Arginine:tRNA(Arg) ligase (AMP-forming), EC 6.1.1.19
   2 H(+) + diphosphate(3-) + AMP + Arg-tRNA(Arg) ⇌ ATP + L-argininium(1+) + tRNA(Arg)  (intracellular)
   Genes: SYO3AOP1_0598 or MetaCyc_GI6I_622_MONOMER
   KEGG R03646

15. glycine:tRNA(Gly) ligase (AMP-forming), EC 6.1.1.14
   H(+) + diphosphate(3-) + AMP + glycyl-tRNA(Gly) ⇌ glycine + ATP + tRNA(Gly)  (intracellular)
   Genes: SYO3AOP1_1052 or SYO3AOP1_1053 or MetaCyc_GI6I_1096_MONOMER or MetaCyc_GI6I_1097_MONOMER
   KEGG R03654

16. L-Serine:tRNA(Ser) ligase (AMP-forming), EC 6.1.1.11
   H(+) + diphosphate(3-) + AMP + L-seryl-tRNA(Ser) ⇌ ATP + L-serine + tRNA(Ser)  (intracellular)
   Genes: SYO3AOP1_1195 or MetaCyc_GI6I_1242_MONOMER
   KEGG R03662

17. L-serine:tRNASec ligase (AMP-forming), EC 6.1.1.11
   H(+) + ATP + L-serine + tRNA(Sec) ⇌ diphosphate(3-) + AMP + L-seryl-tRNA(Sec)  (intracellular)
   Genes: SYO3AOP1_1195 or MetaCyc_GI6I_1242_MONOMER
   KEGG R08218

18. L-Valine:tRNAVal ligase (AMP-forming), EC 6.1.1.9
   H(+) + diphosphate(3-) + AMP + L-valyl-tRNA(Val) ⇌ L-valine zwitterion + ATP + tRNA(Val)  (intracellular)
   Genes: SYO3AOP1_1334 or MetaCyc_GI6I_1383_MONOMER
   KEGG R03665

19. L-Alanine:tRNA(Ala) ligase (AMP-forming), EC 6.1.1.7
   H(+) + diphosphate(3-) + AMP + Ala-tRNA(Ala) ⇌ ATP + L-alanine zwitterion + tRNA(Ala)  (intracellular)
   Genes: SYO3AOP1_0146 or MetaCyc_GI6I_153_MONOMER
   KEGG R03038

20. L-Lysine:tRNALys ligase (AMP-forming), EC 6.1.1.6
   H(+) + ATP + L-lysinium(1+) + MNXM95609 ⇌ diphosphate(3-) + AMP + L-lysyl-tRNA(Lys)  (intracellular)
   Genes: SYO3AOP1_0765 or SYO3AOP1_1601 or MetaCyc_GI6I_797_MONOMER or MetaCyc_GI6I_1652_MONOMER
   KEGG R03658

21. L-Leucine:tRNA(Leu) ligase (AMP-forming), EC 6.1.1.4
   H(+) + diphosphate(3-) + AMP + Leu-tRNA(Leu) ⇌ L-leucine zwitterion + ATP + tRNA(Leu)  (intracellular)
   Genes: SYO3AOP1_0244 or SYO3AOP1_0759 or MetaCyc_GI6I_253_MONOMER
   KEGG R03657

22. L-Threonine:tRNA(Thr) ligase (AMP-forming), EC 6.1.1.3
   H(+) + diphosphate(3-) + AMP + L-threonyl-tRNA(Thr) ⇌ L-threonine zwitterion + ATP + tRNA(Thr)  (intracellular)
   Genes: SYO3AOP1_0108 or MetaCyc_GI6I_114_MONOMER
   KEGG R03663

23. L-Tryptophan -tRNA(Trp) ligase (AMP-forming), EC 6.1.1.2
   H(+) + diphosphate(3-) + AMP + L-tryptophyl-tRNA(Trp) ⇌ ATP + tRNA(Trp) + L-tryptophan zwitterion  (intracellular)
   Genes: SYO3AOP1_0343 or MetaCyc_GI6I_359_MONOMER
   KEGG R03664

24. L-Tyrosine:tRNA(Tyr) ligase (AMP-forming), EC 6.1.1.1
   H(+) + diphosphate(3-) + AMP + L-tyrosyl-tRNA(Tyr) ⇌ ATP + L-tyrosine zwitterion + tRNA(Tyr)  (intracellular)
   Genes: SYO3AOP1_0545 or MetaCyc_GI6I_569_MONOMER
   KEGG R02918

25. L-proline:tRNA(Pro) ligase (AMP-forming), EC 6.1.1.15
   H(+) + diphosphate(3-) + AMP + L-prolyl-tRNA(Pro) ⇌ L-proline + ATP + tRNA(Pro)  (intracellular)
   Genes: SYO3AOP1_1699 or MetaCyc_GI6I_1750_MONOMER
   KEGG R03661

26. L-Glutamate:tRNA(Gln) ligase (AMP-forming), EC 6.1.1.24
   H(+) + ATP + tRNA(Gln) + L-glutamate ⇌ diphosphate(3-) + AMP + L-glutamyl-tRNA(Glu)  (intracellular)
   Genes: MetaCyc_GI6I_1373_MONOMER
   KEGG R03651

Subsystem: Aminoacyl-tRNA biosynthesis